L-methionine salvage cycle II (plants)

Organism: Citrus sinensis
Source: SweetorangeCyc enzyme list, placed on PMN pathways by enzyme name (computationally predicted pathway/genome database)

Identifier: PWY-7270
Synonyms: 5'-methylthioadenosine cycle; superpathway of L-methionine recycling (plants); MTA cycle; Yang cycle
Pathway class: L-methionine Salvage
Sub-pathways: S-methyl-5-thio-α-D-ribose 1-phosphate degradation I; S-methyl-5'-thioadenosine degradation I; S-adenosyl-L-methionine biosynthesis
Linked pathways: S-adenosyl-L-methionine -> spermidine biosynthesis I -> spermine biosynthesis; 1-aminocyclopropane-1-carboxylate -> ethylene biosynthesis I (plants)
Evidence in the reference record: experimental
References: PMID 19946895, 20345605

Summary (from the reference record of this pathway):
The biosynthesis of several important metabolites involves the consumption of L-methionine through the utilization of S-adenosyl-L-methionine (SAM), in a reaction that releases S-methyl-5'-thioadenosine (MTA). These metabilites include polyamines (see spermine biosynthesis, spermidine biosynthesis I and aminopropylcadaverine biosynthesis), ethene (see ethylene biosynthesis I (plants)), and bacterial auto-inducers (see autoinducer AI-1 biosynthesis). S-methyl-5'-thioadenosine is a strong inhibitor of polyamine biosynthesis and transmethylation reactions, and its concentration is tightly regulated through the methionine salvage cycle, where MTA is recycled through a series of reactions back to L-methionine. The methionine salvage pathway, also called the Yang cycle, is present with some variations in all types of organisms [PMID 19946895] (Escherichia coli is a notorious exception). It has been partially characterized from a number of organisms, including bacteria [PMID 8227039, 7852397, 8694776, 9880484, 11371200], plants, yeast [PMID 3906034], protozoal parasites [PMID 8585735, 11443076] and rat [PMID 7007366, 7068632, 7852397]. The pathway was best studied in the Gram-negative bacterium Klebsiella pneumoniae. While most of the pathway is conserved among all organisms, several variants exist that differ in the initial steps of the pathway, between S-methyl-5'-thioadenosine (MTA) and 5-methylthioribulose 1-phosphate (MTRP). These variants, describing bacteria and plants, higher eukaryotes, and protozoa, are described by several pathways under S-methyl-5'-thioadenosine Degradation. This metabolic differences in the early steps of the methionine salvage pathway are being exploited for developing new drugs targeted against pathogenic microorganisms [PMID 2854458, 2153115, 1929327]. Several variants of the methionine salvage cycle are available in MetaCyc. The pathway shown here operates in plants and includes a reaction leading to ethene biosynthesis. About This Pathway The pathway shown here depicts the formation of MTA by the production of ethene, although MTA is also formed during the biosynthesis of other compounds, such polyamines (as described in L-methionine salvage cycle I (bacteria and plants)) and phytosiderophores (as described in 2'-deoxymugineic acid phytosiderophore biosynthesis). The pathway was discovered in plants by Baur and Yang while studying ethylene biosynthesis in apple fruit tissue. They noticed that although initial methionine quantities were only sufficient for the production of ethylene for a few hours, ethylene was being produced for months. Since no volatile sulfur was detected, they had concluded that the methionine pool had to be replenished during ethylene production. Indeed, the pathway plays an important role in plants by preventing the depletion of methionine pools during times of ethylene production. When 1-aminocyclopropane-1-carboxylate is siphoned off to produce ethylene, the methylthio group of S-methyl-5'-thioadenosine (MTA) is recycled to methionine via this pathway. Unlike in higher eukaryotes, where the recycling of MTA to methionine starts with phosphorolytic cleavage by EC 2.4.2.28, S-methyl-5′-thioadenosine phosphorylase to yield S-methyl-5-thio-α-D-ribose 1-phosphate, in most bacteria and plants this conversion is achieved by the action of two enzymes - EC 3.2.2.16, methylthioadenosine nucleosidase and EC 2.7.1.100, S-methyl-5-thioribose kinase, via the intermediate S-methyl-5-thio-D-ribose [PMID 8694776, 10574451] (see S-methyl-5'-thioadenosine degradation I). Once S-methyl-5-thio-α-D-ribose 1-phosphate is formed, it is recycled back to L-methionine in 6 steps, comprising an isomerase, a dehydratase, an enolase, a phosphatase, an oxygenase, and a transaminase. The last enzyme, a glutamine-dependent transaminase, produces the byproduct 2-oxoglutaramate, which is believed to be toxic. Thus an additional enzyme, an ω-amidase that converts the latter to 2-oxoglutarate, is also considered a part of the pathway [PMID 24837359]. A note about EC 1.13.11.54, acireductone dioxygenase [iron(II)-requiring] The reaction catalyzed by EC 1.13.11.54, acireductone dioxygenase [iron(II)-requiring], can occur non-enzymatically in the presence of air. It is yet unknown whether the non-enzymatic reaction occurs in vivo [PMID 7852397]. If the enzyme that usually catalyzes this reaction binds a Ni2+ instead of Fe2+, it catalyzes a different reaction (EC 1.13.11.53, acireductone dioxygenase (Ni2+-requiring)), forming a shunt of the methionine salvage pathway (see 3-methylthiopropanoate biosynthesis) [PMID 7852397, 9880484, 11371200]. While the purpose of this shunt is yet unknown, it has been suggested that it may provide a mechanism for regulating L-methionine levels in vivo [PMID 11371200].

Reaction steps:
[S-adenosyl-L-methionine biosynthesis]
1. ATP + L-methionine + H2O => S-adenosyl-L-methionine + phosphate + diphosphate (EC 2.5.1.6; S-ADENMETSYN-RXN)
   enzyme: methionine adenosyltransferase, encoded by ORANGE1.1G015873M.G, ORANGE1.1G045474M.G, ORANGE1.1G044843M.G, ORANGE1.1G045358M.G, ORANGE1.1G044516M.G
2. S-adenosyl-L-methionine => H+ + S-methyl-5'-thioadenosine + 1-aminocyclopropane-1-carboxylate (EC 4.4.1.14; 4.4.1.14-RXN)
   enzyme: 1-aminocyclopropane-1-carboxylate synthase, encoded by ORANGE1.1G043923M.G, ORANGE1.1G011801M.G, ORANGE1.1G046900M.G, ORANGE1.1G044773M.G, ORANGE1.1G019899M.G, ORANGE1.1G037587M.G, ORANGE1.1G011570M.G, ORANGE1.1G042816M.G
[S-methyl-5'-thioadenosine degradation I]
3. S-methyl-5'-thioadenosine + H2O => 5-(methylsulfanyl)-D-ribose + adenine (EC 3.2.2.9, 3.2.2.16; METHYLTHIOADENOSINE-NUCLEOSIDASE-RXN)
   enzyme: 5'-methylthioadenosine nucleosidase, encoded by ORANGE1.1G025413M.G
4. ATP + 5-(methylsulfanyl)-D-ribose => H+ + ADP + S-methyl-5-thio-α-D-ribose 1-phosphate (EC 2.7.1.100; 5-METHYLTHIORIBOSE-KINASE-RXN)
   enzyme: MTR kinase, encoded by ORANGE1.1G043633M.G, ORANGE1.1G048614M.G, ORANGE1.1G045250M.G
[S-methyl-5-thio-α-D-ribose 1-phosphate degradation I]
5. S-methyl-5-thio-α-D-ribose 1-phosphate => 5-(methylsulfanyl)-ribulose 1-phosphate (EC 5.3.1.23; 5.3.1.23-RXN)
   enzyme: 5-methylthioribose-1-phosphate isomerase, encoded by ORANGE1.1G017293M.G
6. 5-(methylsulfanyl)-ribulose 1-phosphate => 5-(methylsulfanyl)-2,3-dioxopentyl 1-phosphate + H2O (EC 4.2.1.109; R145-RXN)
   enzyme: methylthioribulose-1-phosphate dehydratase, encoded by ORANGE1.1G009774M.G, ORANGE1.1G039859M.G
7. 5-(methylsulfanyl)-2,3-dioxopentyl 1-phosphate => H+ + 2-hydroxy-5-(methylsulfanyl)-3-oxopent-1-enyl 1-phosphate (EC 5.3.2.5; R82-RXN)
   enzyme: 2,3-diketo-5-methylthio-1-phosphopentane enolase, encoded by ORANGE1.1G009774M.G
8. 2-hydroxy-5-(methylsulfanyl)-3-oxopent-1-enyl 1-phosphate + H2O => 1,2-dihydroxy-5-(methylsulfanyl)pent-1-en-3-one + phosphate (EC 3.1.3.87; R83-RXN)
   enzyme: 2-hydroxy-3-keto-5-methylthiopentenyl-1- phosphate phosphatase, encoded by ORANGE1.1G009774M.G
9. 1,2-dihydroxy-5-(methylsulfanyl)pent-1-en-3-one + dioxygen => H+ + 4-(methylsulfanyl)-2-oxobutanoate + formate (EC 1.13.11.54; R147-RXN)
   enzyme: 1,2-dihydroxy-5-(methylthio)pent-1-en-3-one:oxygen oxidoreductase (formate-forming), encoded by ORANGE1.1G027870M.G, ORANGE1.1G025302M.G
10. 2-oxoglutaramate + L-methionine <=> L-glutamine + 4-(methylsulfanyl)-2-oxobutanoate (EC 2.6.1; RXN-15650)
   enzyme: 2-oxo-4-methylthiobutanoate-glutamine aminotransferase, encoded by ORANGE1.1G013883M.G
11. 2-oxoglutaramate + H2O => 2-oxoglutarate + ammonium (EC 3.5.1.3, 3.5.1.111; RXN-13072)
   no enzyme is linked to this step in the database

Genes (23): ORANGE1.1G015873M.G, ORANGE1.1G045474M.G, ORANGE1.1G044843M.G, ORANGE1.1G045358M.G, ORANGE1.1G044516M.G, ORANGE1.1G043923M.G, ORANGE1.1G011801M.G, ORANGE1.1G046900M.G, ORANGE1.1G044773M.G, ORANGE1.1G019899M.G, ORANGE1.1G037587M.G, ORANGE1.1G011570M.G, ORANGE1.1G042816M.G, ORANGE1.1G025413M.G, ORANGE1.1G043633M.G, ORANGE1.1G048614M.G, ORANGE1.1G045250M.G, ORANGE1.1G017293M.G, ORANGE1.1G009774M.G, ORANGE1.1G039859M.G, ORANGE1.1G027870M.G, ORANGE1.1G025302M.G, ORANGE1.1G013883M.G
